Target: Cd207
Organism: Mus musculus (translated from human by orthology)
Identifier: Q8VBX4
Protein name: C-type lectin domain family 4 member K

Regulation collected from pathway and interaction resources:
E2f4 (Transcription factor E2F4) regulates transcription of Cd207 [HTRIdb; PMID 17531812]
Binding partners, no direction known: Gramd2b [HINT, HuRI, IntAct; PMID 25910212, 32296183]